Leucine Biosynthesis (SMP0394850)

Organism: Citrobacter youngae ATCC 29220
Category: Metabolite Pathway / Metabolic
Propagated by homology from SMP0000831

Description
Leucine biosynthesis involves a five-step conversion process starting with the valine precursor 2-keto-isovalerate interacting with acetyl-CoA and water through a 2-isopropylmalate synthase resulting in Coenzyme A, hydrogen Ion and 2-isopropylmalic acid. The latter compound reacts with isopropylmalate isomerase which dehydrates the compound resulting in a Isopropylmaleate. This compound reacts with water through a isopropylmalate isomerase resulting in 3-isopropylmalate. This compound interacts with a NAD-driven D-malate / 3-isopropylmalate dehydrogenase results in 2-isopropyl-3-oxosuccinate. This compound interacts spontaneously with hydrogen resulting in the release of carbon dioxide and ketoleucine. Ketoleucine interacts in a reversible reaction with L-glutamic acid through a branched-chain amino-acid aminotransferase resulting in Oxoglutaric acid and L-leucine. L-leucine can then be exported outside the cytoplasm through a transporter: L-amino acid efflux transporter. In the final step, ketoleucine can be catalyzed to form L-leucine by branched-chain amino-acid aminotransferase (IlvE) and tyrosine aminotransferase (TryB). L-Glutamic acid can also be transformed into oxoglutaric acid by these two enzymes. Tyrosine aminotransferase can be suppressed by lecuine, and inhibited by 2-keto-isovarlerate and its end product, tyrosine. 2-ketoisocaproate can not be introduced if 2-keto-isovarlerate inhibit TyrB and IlvE is absent.

Reactions among these elements
1. 3-Isopropylmalate + NAD => NADH + Hydrogen Ion + 2-Isopropyl-3-oxosuccinate; enzyme: 3-isopropylmalate dehydrogenase
2. 2-Isopropyl-3-oxosuccinate + Hydrogen Ion => Carbon dioxide + Ketoleucine

Proteins
Glutathione-regulated potassium-efflux system protein kefB; 4-hydroxy-2-oxovalerate aldolase; 3-isopropylmalate dehydratase large subunit; 3-isopropylmalate dehydratase small subunit; 3-isopropylmalate dehydrogenase; Aminotransferase; Aminodeoxychorismate lyase

Genes in the diagram
kefB, mhpE, leuC, leuD, leuB, CIT292_07877

Compounds and other labels in the diagram
2-Isopropyl-3-oxosuccinate; 2-Isopropylmalic acid; 3-Isopropylmalate; 3-isopropylmalate dehydratase small subunit ; 3-isopropylmalate dehydrogenase ; 3-Methyl-2-oxovaleric acid; Acetyl-CoA; Carbon dioxide; Coenzyme A; Hydrogen Ion; Isopropylmaleate; Ketoleucine; L-Glutamic acid; L-Leucine; NAD; NADH; Oxoglutaric acid; Water